A KEGG organism pathway
Organism: Legionella pneumophila Corby (Prokaryotes > Bacteria > other Gammaproteobacteria > Legionella)
Projected from a reference pathway through KEGG orthologs, so not all of it need apply to this organism.

Reactions:
D-Tagatose 6-phosphate <=> D-Tagatose 1,6-bisphosphate. D-Tagatose 6-phosphate + ATP <=> D-Tagatose 1,6-bisphosphate + ADP (R03236, EC 2.7.1.11). Catalysed by ATP-dependent phosphofructokinase / diphosphate-dependent phosphofructokinase: pfp (LPC_1367).
alpha-D-Glucose <=> alpha-D-Glucose 6-phosphate. ATP + alpha-D-Glucose <=> ADP + alpha-D-Glucose 6-phosphate (R01786, EC 2.7.1.2). Catalysed by glucokinase: glk (LPC_2924).
D-Glucose 1-phosphate <=> alpha-D-Glucose 6-phosphate (R00959, EC 5.4.2.2). Catalysed by phosphomannomutase / phosphoglucomutase: algC (LPC_1992).

Compounds on the reference map, across all species:
UDP-glucose; D-Glucose; UDP-alpha-D-galactose; D-Fructose 6-phosphate; Sucrose; D-Fructose; D-Glucose 1-phosphate; Glycerone phosphate; Glycerol; D-Glyceraldehyde 3-phosphate; D-Galactose; myo-Inositol; D-Mannose; Lactose; alpha-D-Glucose; alpha-D-Galactose 1-phosphate; Raffinose; D-Glyceraldehyde; alpha-D-Glucose 6-phosphate; D-Sorbitol; D-Tagatose; D-Galactonate; alpha-D-Galactose; D-Tagatose 6-phosphate; D-Galactose 6-phosphate; N-Acetyl-D-galactosamine; 2-Dehydro-3-deoxy-D-galactonate; alpha-D-Galactosyl-(1->3)-1D-myo-inositol; 2-Dehydro-3-deoxy-6-phospho-D-galactonate; Stachyose; Galactitol; D-Galactosamine; D-Galactono-1,5-lactone; D-Galactono-1,4-lactone; UDP-alpha-D-galactofuranose; D-Tagatose 1,6-bisphosphate; Lactose 6'-phosphate; Melibiitol; Epimelibiose; 3-beta-D-Galactosyl-sn-glycerol; Melibiose; D-Gal alpha 1->6D-Gal alpha 1->6D-Glucose; Galactan; Galactitol 1-phosphate; N-Acetyl-D-galactosamine 6-phosphate; D-Galactosamine 6-phosphate

Name of this pathway: Galactose metabolism - Legionella pneumophila Corby
KEGG pathway lpc00052
Class: Metabolism > Carbohydrate metabolism

Related pathways:
Glycolysis / Gluconeogenesis; Pentose phosphate pathway; Fructose and mannose metabolism; Amino sugar and nucleotide sugar metabolism
